EMBL GEMs Ileibacterium valens NYU BL A3: Cofactor and Prosthetic Group Biosynthesis
Organism: Ileibacterium valens NYU BL A3
77 reactions and 47 genes.
The model file names no subsystems; reactions are grouped by the subsystem or pathway that their identifiers have in BiGG, VMH, KEGG or MetaCyc, so a group may be only a fragment of its pathway.

1. 4-aminobenzoate synthase, EC 4.1.3.38
   4-amino-4-deoxychorismate → 4-Aminobenzoate + H+ + Pyruvate  (cytosol)
   Genes: mltG

2. 1-deoxy-D-xylulose 5-phosphate synthase, EC 2.2.1.7
   Glyceraldehyde 3-phosphate + H+ + Pyruvate → CO2 + 1-deoxy-D-xylulose 5-phosphate  (cytosol)
   Genes: dxs

3. 1-deoxy-D-xylulose reductoisomerase, EC 1.1.1.267
   1-deoxy-D-xylulose 5-phosphate + H+ + NADPH → 2-C-methyl-D-erythritol 4-phosphate + NADP+  (cytosol)
   Genes: dxr

4. 2-C-methyl-D-erythritol 4-phosphate cytidylyltransferase, EC 2.7.7.60
   2-C-methyl-D-erythritol 4-phosphate + CTP + H+ → 4-(cytidine 5'-diphospho)-2-C-methyl-D-erythritol + Diphosphate  (cytosol)
   Genes: ispD

5. 4-(cytidine 5'-diphospho)-2-C-methyl-D-erythritol kinase, EC 2.7.1.148
   4-(cytidine 5'-diphospho)-2-C-methyl-D-erythritol + ATP → 2-phospho-4-(cytidine 5'-diphospho)-2-C-methyl-D-erythritol + ADP + H+  (cytosol)
   Genes: ispE

6. 2-C-methyl-D-erythritol 2,4-cyclodiphosphate synthase, EC 4.6.1.12
   2-phospho-4-(cytidine 5'-diphospho)-2-C-methyl-D-erythritol → 2-C-methyl-D-erythritol 2,4-cyclodiphosphate + CMP  (cytosol)
   Genes: ispF

7. 2C-methyl-D-erythritol 2,4 cyclodiphosphate dehydratase
   2-C-methyl-D-erythritol 2,4-cyclodiphosphate + NADH → 1-hydroxy-2-methyl-2-(E)-butenyl 4-diphosphate + H2O + NAD+  (cytosol)
   Genes: ispG

8. 1-hydroxy-2-methyl-2-(E)-butenyl 4-diphosphate reductase (dmpp), EC 1.17.1.2
   H+ + 1-hydroxy-2-methyl-2-(E)-butenyl 4-diphosphate + NADH → Dimethylallyl diphosphate + H2O + NAD+  (cytosol)
   Genes: pnp or WP_083647764.1

9. Dimethylallyltranstransferase, EC 2.5.1.1
   Dimethylallyl diphosphate + Isopentenyl diphosphate → Geranyl diphosphate + Diphosphate  (cytosol)
   Genes: BO222_RS02420

10. Geranyltranstransferase, EC 2.5.1.10
   Geranyl diphosphate + Isopentenyl diphosphate → Farnesyl diphosphate + Diphosphate  (cytosol)
   Genes: BO222_RS02420

11. Octaprenyl pyrophosphate synthase, EC 2.5.1.90
   Farnesyl diphosphate + 5 Isopentenyl diphosphate → All-trans-Octaprenyl diphosphate + 5 Diphosphate  (cytosol)

12. 1,4-dihydroxy-2-naphthoate octaprenyltransferase
   1,4-Dihydroxy-2-naphthoate + All-trans-Octaprenyl diphosphate → 2-Demethylmenaquinone 8 + CO2 + H+ + Diphosphate  (cytosol)

13. S-adenosylmethione:2-demethylmenaquinone methyltransferase
   2-Demethylmenaquinone 8 + S-Adenosyl-L-methionine → S-Adenosyl-L-homocysteine + H+ + Menaquinone 8  (cytosol)

14. Undecaprenyl diphosphate synthase, EC 2.5.1, 2.5.1.31, 2.5.1.
   Farnesyl diphosphate + 8 Isopentenyl diphosphate → 8 Diphosphate + Undecaprenyl diphosphate  (cytosol)
   Genes: BO222_RS00950

15. Isopentenyl-diphosphate D-isomerase, EC 5.3.3.2
   Isopentenyl diphosphate ⇌ Dimethylallyl diphosphate  (cytosol)
   Genes: BO222_RS00810

16. 1-hydroxy-2-methyl-2-(E)-butenyl 4-diphosphate reductase (ipdp), EC 1.17.1.2
   H+ + 1-hydroxy-2-methyl-2-(E)-butenyl 4-diphosphate + NADH → H2O + Isopentenyl diphosphate + NAD+  (cytosol)
   Genes: pnp or WP_083647764.1

17. Thiazole phosphate synthesis
   ATP + Dehydroglycine + 1-deoxy-D-xylulose 5-phosphate + H+ + IscS with bound sulfur + NADPH → 4-Methyl-5-(2-phosphoethyl)-thiazole + AMP + CO2 + 2 H2O + IscS sulfur acceptor protein + NADP+ + Diphosphate  (cytosol)

18. Thiamine-phosphate diphosphorylase, EC 2.5.1.3
   2-Methyl-4-amino-5-hydroxymethylpyrimidine diphosphate + 4-Methyl-5-(2-phosphoethyl)-thiazole + H+ → Diphosphate + Thiamin monophosphate  (cytosol)

19. Thiamine-phosphate kinase, EC 2.7.4.16
   ATP + Thiamin monophosphate → ADP + Thiamine diphosphate  (cytosol)

20. ISC Cysteine desulfuration
   L-Cysteine + IscS sulfur acceptor protein → L-Alanine + IscS with bound sulfur  (cytosol)
   Genes: BO222_RS07860

21. Alanine transaminase
   L-Alanine + Pyridoxal 5'-phosphate → Pyridoxamine 5'-phosphate + Pyruvate  (cytosol)
   Genes: glyA

22. Hypothetical enyme, EC 3.1.3.74
   H2O + Pyridoxamine 5'-phosphate → Phosphate + Pyridoxamine  (cytosol)
   Genes: BO222_RS08485

23. Pyridoxamine kinase, EC 2.7.1.35
   ATP + Pyridoxamine → ADP + H+ + Pyridoxamine 5'-phosphate  (cytosol)
   Genes: BO222_RS07185

24. Pyridoxamine 5'-phosphate oxidase, EC 1.4.3.5
   H2O + O2 + Pyridoxamine 5'-phosphate → Hydrogen peroxide + Ammonium + Pyridoxal 5'-phosphate  (cytosol)
   Genes: BO222_RS01890

25. D-alanine transaminase
   D-Alanine + Pyridoxal 5'-phosphate → Pyridoxamine 5'-phosphate + Pyruvate  (cytosol)
   Genes: glyA

26. Pyridoxal 5-phosphate phosphatase, EC 3.1.3.74
   H2O + Pyridoxal 5'-phosphate → Phosphate + Pyridoxal  (cytosol)
   Genes: BO222_RS00255 or WP_075818001.1 or BO222_RS08485 or BO222_RS09880 or BO222_RS09335

27. Pyridoxal kinase, EC 2.7.1.35
   ATP + Pyridoxal → ADP + H+ + Pyridoxal 5'-phosphate  (cytosol)
   Genes: BO222_RS07185

28. 5-amino-6-(5-phosphoribosylamino)uracil reductase, EC 1.1.1.193
   5-Amino-6-(5'-phosphoribosylamino)uracil + H+ + NADPH → 5-Amino-6-(5'-phosphoribitylamino)uracil + NADP+  (cytosol)

29. Pyrimidine phosphatase, EC 3.1.3.-
   5-Amino-6-(5'-phosphoribitylamino)uracil + H2O → 4-(1-D-Ribitylamino)-5-aminouracil + Phosphate  (cytosol)

30. Riboflavin synthase, EC 2.5.1.78
   4-(1-D-Ribitylamino)-5-aminouracil + 3,4-dihydroxy-2-butanone 4-phosphate → 6,7-Dimethyl-8-(1-D-ribityl)lumazine + 2 H2O + Phosphate  (cytosol)
   Genes: ribH or (BO222_RS02725 and ribH)

31. Riboflavin synthase, EC 2.5.1.9
   2 6,7-Dimethyl-8-(1-D-ribityl)lumazine → 4-(1-D-Ribitylamino)-5-aminouracil + Riboflavin  (cytosol)
   Genes: ribH or (BO222_RS02725 and ribH)

32. Riboflavin kinase, EC 2.7.1.26
   ATP + Riboflavin → ADP + FMN + H+  (cytosol)
   Genes: ribF

33. FMN adenylyltransferase, EC 2.7.7.2
   ATP + FMN + H+ → FAD + Diphosphate  (cytosol)
   Genes: ribF

34. 3,4-Dihydroxy-2-butanone-4-phosphate synthase, EC 4.1.99.12
   D-Ribulose 5-phosphate → 3,4-dihydroxy-2-butanone 4-phosphate + Formate + H+  (cytosol)
   Genes: BO222_RS02730

35. 2 3 dihydroxybenzoylserine hydrolase
   2,3-dihydroxybenzoylserine + H2O → 2,3-Dihydroxybenzoate + H+ + L-Serine  (cytosol)

36. 2,3-dihydroxybenzoate adenylate synthase, EC 2.7.7.58
   2,3-Dihydroxybenzoate + ATP → (2,3-Dihydroxybenzoyl)adenylate + Diphosphate  (cytosol)

37. Enterochelin synthase
   3 (2,3-Dihydroxybenzoyl)adenylate + 3 L-seryl-AMP → 6 AMP + Enterochelin + 9 H+  (cytosol)
   Genes: BO222_RS08400

38. (L-seryl)adenylate synthase
   ATP + H+ + L-Serine ⇌ Diphosphate + L-seryl-AMP  (cytosol)
   Genes: WP_075820240.1

39. Dihydrofolate synthase, EC 6.3.2.17
   ATP + Dihydropteroate + L-Glutamate → ADP + 7,8-Dihydrofolate + H+ + Phosphate  (cytosol)
   Genes: WP_083647784.1

40. Dihydrofolate reductase, EC 1.5.1.3
   7,8-Dihydrofolate + H+ + NADPH ⇌ NADP+ + 5,6,7,8-Tetrahydrofolate  (cytosol)
   Genes: WP_075817997.1

41. GTP cyclohydrolase I, EC 3.5.4.16
   GTP + H2O → 2-Amino-4-hydroxy-6-(erythro-1,2,3-trihydroxypropyl)dihydropteridine triphosphate + Formate + H+  (cytosol)

42. Dihydroneopterin triphosphate pyrophosphatase, EC 3.6.1.67
   2-Amino-4-hydroxy-6-(erythro-1,2,3-trihydroxypropyl)dihydropteridine triphosphate + H2O → Dihydroneopterin monophosphate + H+ + Diphosphate  (cytosol)
   Genes: BO222_RS00300 or recQ

43. Dihydroneopterin monophosphate dephosphorylase, EC 3.6.1.-
   Dihydroneopterin monophosphate + H2O → Dihydroneopterin + Phosphate  (cytosol)
   Genes: recQ

44. GTP diphosphokinase, EC 2.7.6.5
   ATP + GTP → AMP + Guanosine 3'-diphosphate 5'-triphosphate + H+  (cytosol)
   Genes: BO222_RS06380 or BO222_RS07280

45. Guanosine 3'-diphosphate 5'-triphosphate 3'-diphosphatase, EC 3.1.7.2
   Guanosine 3'-diphosphate 5'-triphosphate + H2O → GTP + Diphosphate  (cytosol)

46. Hydroxymethylpyrimidine kinase (ATP), EC 2.7.1.49
   4-Amino-5-hydroxymethyl-2-methylpyrimidine + ATP → 4-Amino-2-methyl-5-phosphomethylpyrimidine + ADP + H+  (cytosol)
   Genes: BO222_RS07185

47. Phosphomethylpyrimidine kinase, EC 2.7.4.7
   4-Amino-2-methyl-5-phosphomethylpyrimidine + ATP → 2-Methyl-4-amino-5-hydroxymethylpyrimidine diphosphate + ADP  (cytosol)
   Genes: BO222_RS07185

48. 2-Methyl-4-amino-5-hydroxymethylpyrimidine diphosphatase
   2-Methyl-4-amino-5-hydroxymethylpyrimidine diphosphate + H2O → 4-Amino-2-methyl-5-phosphomethylpyrimidine + H+ + Phosphate  (cytosol)
   Genes: BO222_RS00255

49. 3-methyl-2-oxobutanoate hydroxymethyltransferase, EC 2.1.2.11
   3-Methyl-2-oxobutanoate + H2O + 5,10-Methylenetetrahydrofolate → 2-Dehydropantoate + 5,6,7,8-Tetrahydrofolate  (cytosol)

50. 2-dehydropantoate 2-reductase, EC 1.1.1.169
   2-Dehydropantoate + H+ + NADPH → NADP+ + (R)-Pantoate  (cytosol)
   Genes: BO222_RS11630 or WP_075820992.1

51. Pantothenate synthase, EC 6.3.2.1
   Beta-Alanine + ATP + (R)-Pantoate → AMP + H+ + (R)-Pantothenate + Diphosphate  (cytosol)

52. Pantothenate kinase, EC 2.7.1.33
   ATP + (R)-Pantothenate → D-4'-Phosphopantothenate + ADP + H+  (cytosol)
   Genes: BO222_RS06840

53. Phosphopantothenate-cysteine ligase, EC 6.3.2.5
   D-4'-Phosphopantothenate + CTP + L-Cysteine → N-((R)-4-Phosphopantothenoyl)-L-cysteine + CMP + H+ + Diphosphate  (cytosol)
   Genes: coaBC

54. Phosphopantothenoylcysteine decarboxylase, EC 4.1.1.36
   N-((R)-4-Phosphopantothenoyl)-L-cysteine + H+ → CO2 + Pantetheine 4'-phosphate  (cytosol)
   Genes: coaBC

55. Pantetheine-phosphate adenylyltransferase, EC 2.7.7.3
   ATP + H+ + Pantetheine 4'-phosphate → Dephospho-CoA + Diphosphate  (cytosol)
   Genes: coaD

56. Dephospho-CoA kinase, EC 2.7.1.24
   ATP + Dephospho-CoA → ADP + CoA + H+  (cytosol)
   Genes: coaE

57. NAD diphosphatase, EC 3.6.1.9
   H2O + NAD+ → AMP + 2 H+ + NMN  (cytosol)
   Genes: ligA

58. Nicotinamide-nucleotide adenylyltransferase, EC 2.7.7.18
   ATP + H+ + NMN → NAD+ + Diphosphate  (cytosol)
   Genes: nadD

59. NAD kinase, EC 2.7.1.23
   ATP + NAD+ → ADP + H+ + NADP+  (cytosol)
   Genes: BO222_RS04635

60. NADP phosphatase, EC 3.1.3.-
   H2O + NADP+ → NAD+ + Phosphate  (cytosol)

61. NAD synthase (nh3), EC 6.3.1.5
   ATP + Deamino-NAD+ + Ammonium → AMP + H+ + NAD+ + Diphosphate  (cytosol)
   Genes: BO222_RS06340

62. Naphthoate synthase, EC 4.1.3.36
   O-Succinylbenzoyl-CoA → CoA + 1,4-Dihydroxy-2-naphthoate  (cytosol)

63. Tyrosine lyase, EC 4.1.99.19
   S-Adenosyl-L-methionine + NADPH + L-Tyrosine → P-Cresol + 5'-Deoxyadenosine + Dehydroglycine + H+ + L-Methionine + NADP+  (cytosol)

64. 5'-deoxyadenosine nuclosidase
   5'-Deoxyadenosine + H2O → 5'-deoxyribose + Adenine  (cytosol)
   Genes: BO222_RS04135

65. 4-Hydroxy-L-threonine kinase, EC 2.7.1
   4-Hydroxy-L-threonine + ATP → ADP + H+ + O-Phospho-4-hydroxy-L-threonine  (cytosol)

66. 4-Hydroxy-L-threonine synthase, EC 4.2.3.1
   H2O + O-Phospho-4-hydroxy-L-threonine → 4-Hydroxy-L-threonine + Phosphate  (cytosol)
   Genes: thrC

67. Glutamate-1-semialdehyde aminotransferase, EC 5.4.3.8
   L-Glutamate 1-semialdehyde ⇌ 5-Amino-4-oxopentanoate  (cytosol)

68. Porphobilinogen synthase, EC 4.2.1.24
   2 5-Amino-4-oxopentanoate → H+ + 2 H2O + Porphobilinogen  (cytosol)

69. Hydroxymethylbilane synthase, EC 4.3.1.8
   H2O + 4 Porphobilinogen → Hydroxymethylbilane + 4 Ammonium  (cytosol)

70. Uroporphyrinogen-III synthase, EC 4.2.1.75
   Hydroxymethylbilane → H2O + Uroporphyrinogen III  (cytosol)

71. Uroporphyrinogen methyltransferase, EC 2.1.1.107
   2 S-Adenosyl-L-methionine + Uroporphyrinogen III → 2 S-Adenosyl-L-homocysteine + Dihydrosirohydrochlorin + H+  (cytosol)
   Genes: cobA

72. Sirohydrochlorin dehydrogenase (NAD), EC 1.3.1.76
   Dihydrosirohydrochlorin + NAD+ → H+ + NADH + Sirohydrochlorin  (cytosol)
   Genes: cobA

73. Sirohydrochlorin ferrochelatase, EC 4.99.1.4
   Fe2+ + Sirohydrochlorin → 3 H+ + Siroheme  (cytosol)
   Genes: cobA

74. Glutamyl-tRNA reductase, EC 1.2.1.70
   L-Glutamyl-tRNA(Glu) + H+ + NADPH → L-Glutamate 1-semialdehyde + NADP+ + TRNA (Glu)  (cytosol)

75. Glutamyl-tRNA synthetase, EC 6.1.1.24
   ATP + L-Glutamate + TRNA (Glu) → AMP + L-Glutamyl-tRNA(Glu) + Diphosphate  (cytosol)
   Genes: gltX

76. Pyridoxine 5-phosphate phosphatase, EC 3.1.3.74
   H2O + Pyridoxine 5'-phosphate → Phosphate + Pyridoxine  (cytosol)
   Genes: BO222_RS00255 or BO222_RS08485 or BO222_RS09880

77. Pyridoxine kinase, EC 2.7.1.35
   ATP + Pyridoxine → ADP + H+ + Pyridoxine 5'-phosphate  (cytosol)
   Genes: BO222_RS07185